Glycine cleavage in Paenarthrobacter aurescens TC1 ATCC BAA-1386

Genome GCF_000014925.1 (Actinomycetota); 5 of 5 orthologous groups present.

- GcvP1, Glycine cleavage system protein P (pyridoxal-binding), N-terminal domain (COG0403; EC 1.4.4.2): AAUR_RS04930 (WP_011773724.1, 948 aa), AAUR_RS19970 (WP_043806687.1, 950 aa)
- GcvP2, Glycine cleavage system protein P (pyridoxal-binding), C-terminal domain (COG1003; EC 1.4.4.2): AAUR_RS04930 (WP_011773724.1, 948 aa), AAUR_RS19970 (WP_043806687.1, 950 aa)
- GcvT, Glycine cleavage system protein T (aminomethyltransferase) (COG0404; EC 2.1.2.10): AAUR_RS02420 (WP_011773240.1, 830 aa), AAUR_RS04935 (WP_011773725.1, 377 aa), AAUR_RS11645 (WP_011775016.1, 330 aa), AAUR_RS19085 (WP_011776432.1, 981 aa), AAUR_RS19965 (WP_011776602.1, 373 aa)
- GcvH, Glycine cleavage system protein H (lipoate-binding) (COG0509): AAUR_RS04940 (WP_011773726.1, 128 aa), AAUR_RS08380 (WP_011774387.1, 128 aa), AAUR_RS19960 (WP_011776601.1, 127 aa)
- Lpd, Dihydrolipoyl dehydrogenase (COG1249; EC 1.8.1.4): AAUR_RS04105 (WP_011773567.1, 485 aa), AAUR_RS07010 (WP_011774125.1, 469 aa), AAUR_RS08760 (WP_026005508.1, 460 aa), AAUR_RS09685 (WP_043806046.1, 469 aa), AAUR_RS22120 (WP_011777020.1, 480 aa)
